Pathway: Glutathione metabolism - Lactiplantibacillus paraplantarum
KEGG pathway lpx00480
Organism: Lactiplantibacillus paraplantarum (Prokaryotes > Bacteria > Bacilli > Lactiplantibacillus)
Genes are placed on KEGG's reference pathway by orthology. The organism may not use every step.
Class: Metabolism > Metabolism of other amino acids

## Reactions
* L-Glutamate => gamma-L-Glutamyl-L-cysteine. ATP + L-Glutamate + L-Cysteine <=> ADP + Orthophosphate + gamma-L-Glutamyl-L-cysteine (R00894, EC 6.3.2.2). Catalysed by glutamate---cysteine ligase / glutathione synthase: ASU28_10110.
* gamma-L-Glutamyl-L-cysteine => Glutathione. ATP + gamma-L-Glutamyl-L-cysteine + Glycine <=> ADP + Orthophosphate + Glutathione (R00497, EC 6.3.2.3). Catalysed by glutamate---cysteine ligase / glutathione synthase: ASU28_10110.
* NADPH + Glutathione disulfide => NADP+ + Glutathione. 2 Glutathione + NADP+ <=> Glutathione disulfide + NADPH + H+ (R00115, EC 1.8.1.7). Catalysed by glutathione reductase (NADPH): ASU28_01915, ASU28_04945, ASU28_13120.
* Glutathione => Glutathione disulfide. Hydrogen peroxide + 2 Glutathione <=> Glutathione disulfide + 2 H2O (R00274, EC 1.11.1.9). Catalysed by glutathione peroxidase: ASU28_01690.
* Cys-Gly => Glycine + L-Cysteine. Cys-Gly + H2O <=> L-Cysteine + Glycine (R00899, EC 3.4.11.2). Catalysed by aminopeptidase N: ASU28_08230.
* R-S-Cysteinylglycine => S-Substituted L-cysteine + Glycine. R-S-Cysteinylglycine + H2O <=> S-Substituted L-cysteine + Glycine (R04951, EC 3.4.11.2). Catalysed by aminopeptidase N: ASU28_08230.
* NADP+ => NADPH. 6-Phospho-D-gluconate + NADP+ <=> D-Ribulose 5-phosphate + CO2 + NADPH + H+ (R01528, EC 1.1.1.44). Catalysed by 6-phosphogluconate dehydrogenase: ASU28_04940, ASU28_06375.
* NADP+ => NADPH. beta-D-Glucose 6-phosphate + NADP+ <=> D-Glucono-1,5-lactone 6-phosphate + NADPH + H+ (R02736, EC 1.1.1.363, 1.1.1.49). Catalysed by glucose-6-phosphate 1-dehydrogenase: ASU28_11300.
